Polypeptide chain elongation in Varroa destructor

Class: Protein biosynthesis. Proteins placed by automatic annotation (unreviewed entries).

Other members. Genes: LOC111247605 (A0A7M7JML3)
